EMBL GEMs Amycolatopsis methanolica 239: Inorganic Ion Transport and Metabolism
Organism: Amycolatopsis methanolica 239
32 reactions and 16 genes.
The model file names no subsystems; reactions are grouped by the subsystem or pathway that their identifiers have in BiGG, VMH, KEGG or MetaCyc, so a group may be only a fragment of its pathway.

1. Arsenate reductase, EC 1.20.4.1
   Arsenate + 2 Reduced glutathione → Arsenite + Oxidized glutathione + H2O  (cytosol)
   Genes: WP_017982019.1

2. Cobalt (Co+2) ABC transporter (periplasm)
   ATP [cytosol] + Co2+ [cytosol] + H2O [cytosol] → ADP [cytosol] + H+ [cytosol] + Phosphate [cytosol] + Co2+ [periplasm]
   Genes: WP_017988150.1 or WP_020486743.1

3. Cobalt (Co+2) transport out via proton antiport (periplasm)
   Co2+ [cytosol] + H+ [periplasm] → H+ [cytosol] + Co2+ [periplasm]
   Genes: WP_017987286.1

4. Copper (Cu+2) ABC transporter (periplasm), EC 3.6.3.4
   ATP [cytosol] + Cu2+ [cytosol] + H2O [cytosol] → ADP [cytosol] + H+ [cytosol] + Phosphate [cytosol] + Cu2+ [periplasm]
   Genes: WP_017988150.1

5. Glycosyl transferase
   Enterochelin + UDPglucose → H+ + UDP + Enterobactin monoglycosylated  (cytosol)

6. Glycosyl transferase
   UDPglucose + Enterobactin monoglycosylated → H+ + UDP + Salmochelin-S4  (cytosol)

7. FMNH2-dependent monooxygenase, EC 1.14.14.5
   Reduced FMN + Isethionic acid + O2 → FMN + Glycolaldehyde + H+ + H2O + Sulfite  (cytosol)
   Genes: WP_017982061.1

8. FMNH2-dependent monooxygenase (methanesulfonate), EC 1.14.14.5
   Reduced FMN + Methanesulfonate + O2 → Formaldehyde + FMN + H+ + H2O + Sulfite  (cytosol)
   Genes: WP_017982061.1

9. FMNH2-dependent monooxygenase (ethanesulfonate)
   Ethanesulfonate + Reduced FMN + O2 → Acetaldehyde + FMN + H+ + H2O + Sulfite  (cytosol)
   Genes: WP_017982061.1

10. FMNH2-dependent monooxygenase (butanesulfonate), EC 1.14.14.5
   Butanesulfonate + Reduced FMN + O2 → Butanal + FMN + H+ + H2O + Sulfite  (cytosol)
   Genes: WP_017982061.1

11. FMNH2-dependent monooxygenase (sulfoacetate)
   Reduced FMN + O2 + Sulfoacetate → FMN + Glyoxylate + H+ + H2O + Sulfite  (cytosol)
   Genes: WP_017982061.1

12. Iron (II) transport via ABC system (periplasm)
   ATP [cytosol] + H2O [cytosol] + Fe2+ [periplasm] → ADP [cytosol] + Fe2+ [cytosol] + H+ [cytosol] + Phosphate [cytosol]
   Genes: WP_017986505.1

13. Iron (II) transport in via proton symport (periplasm)
   Fe2+ [periplasm] + H+ [periplasm] → Fe2+ [cytosol] + H+ [cytosol]
   Genes: WP_017981788.1

14. Enterochelin transport (secretion periplasm)
   Enterochelin [periplasm] + H+ [periplasm] → H+ [cytosol] + Enterochelin [extracellular space]
   Genes: WP_017985790.1

15. Ferroxidase, EC 1.16.3.1
   4 Fe2+ + 4 H+ + O2 → 4 Fe3+ + 2 H2O  (periplasm)

16. Magnesium (Mg+2) ABC transporter (ubtake, periplasm), EC 3.6.3.2
   ATP [cytosol] + H2O [cytosol] + Magnesium [periplasm] → ADP [cytosol] + H+ [cytosol] + Magnesium [cytosol] + Phosphate [cytosol]
   Genes: WP_017981942.1 or WP_017982205.1 or WP_026153818.1

17. Manganese (Mn+2) transport out via proton antiport (periplasm)
   Mn2+ [cytosol] + H+ [periplasm] → H+ [cytosol] + Mn2+ [periplasm]
   Genes: WP_017987286.1

18. Sodium proton antiporter (H:NA is 2) (periplasm)
   Sodium [cytosol] + 2 H+ [periplasm] → 2 H+ [cytosol] + Sodium [periplasm]
   Genes: WP_017985492.1

19. Sodium transport out via proton antiport (cytoplasm to periplasm)
   Sodium [cytosol] + H+ [periplasm] → H+ [cytosol] + Sodium [periplasm]
   Genes: WP_017981858.1 or WP_017984292.1

20. Ammonia reversible transport (periplasm)
   Ammonium [periplasm] ⇌ Ammonium [cytosol]
   Genes: none (spontaneous)

21. Nickle (Ni+2) ABC transporter (periplasm), EC 3.6.3.24
   ATP [cytosol] + H2O [cytosol] + Nickel [cytosol] → ADP [cytosol] + H+ [cytosol] + Phosphate [cytosol] + Nickel [periplasm]
   Genes: WP_017988150.1

22. Nickle (Ni+2) transport out via proton antiport (periplasm)
   Nickel [cytosol] + H+ [periplasm] → H+ [cytosol] + Nickel [periplasm]
   Genes: WP_017987286.1

23. O2 transport via diffusion (periplasm)
   O2 [periplasm] ⇌ O2 [cytosol]
   Genes: none (spontaneous)

24. Phosphate reversible transport via symport (periplasm)
   H+ [periplasm] + Phosphate [periplasm] ⇌ H+ [cytosol] + Phosphate [cytosol]

25. Salmochelin S4 transport secretion periplasm
   H+ [periplasm] + Salmochelin-S4 [periplasm] → H+ [cytosol] + Salmochelin-S4 [extracellular space]

26. Cadmium (Cd+2) ABC transporter (periplasm), EC 3.6.3.46
   ATP [cytosol] + Cadmium [cytosol] + H2O [cytosol] → ADP [cytosol] + H+ [cytosol] + Phosphate [cytosol] + Cadmium [periplasm]
   Genes: WP_017988150.1

27. Cadmium (+2) transport in via permease (no H+)
   Cadmium [periplasm] → Cadmium [cytosol]

28. Cadmium (Cd+2) transport out via proton antiport (periplasm)
   Cadmium [cytosol] + H+ [periplasm] → H+ [cytosol] + Cadmium [periplasm]
   Genes: WP_017987286.1

29. Potassium transport in via proton symport (periplasm)
   H+ [periplasm] + Potassium [periplasm] → H+ [cytosol] + Potassium [cytosol]
   Genes: WP_017983701.1 or WP_017986984.1

30. Potassium transport out via proton antiport (periplasm)
   Potassium [cytosol] + H+ [periplasm] → H+ [cytosol] + Potassium [periplasm]
   Genes: WP_017984292.1 or WP_017986984.1

31. Zinc (Zn+2) ABC transporter, efflux (periplasm), EC 3.6.3.5
   ATP [cytosol] + H2O [cytosol] + Zinc [cytosol] → ADP [cytosol] + H+ [cytosol] + Phosphate [cytosol] + Zinc [periplasm]
   Genes: WP_017988150.1

32. Zinc transport in via permease (no H+)
   Zinc [periplasm] → Zinc [cytosol]

Genes: WP_017982019.1, WP_017988150.1, WP_017987286.1, WP_020486743.1, WP_017982061.1, WP_017986505.1, WP_017981788.1, WP_017985790.1, WP_017983701.1, WP_017986984.1, WP_017984292.1, WP_017981942.1, WP_017982205.1, WP_026153818.1, WP_017985492.1, WP_017981858.1